One subsystem of AGORA2 Paraclostridium bifermentans MHMC 14, a genome-scale metabolic model of Paraclostridium bifermentans MHMC 14, version 2.01: 8 reactions and 5 genes.
Reactions are grouped by the subsystem they have in other AGORA2 strains.

reaction | equation | compartment | EC | gene rule | PMID
Erythrose 4-phosphate dehydrogenase | D-Erythrose 4-phosphate + H2O + NAD+ <=> 4-Phospho-D-erythronate + 2 H+ + NADH | cytoplasm | 1.2.1.72 | Paraclostridium_bifermentans_MHMC_14__.RAST.CDS.1710 or Paraclostridium_bifermentans_MHMC_14__.RAST.CDS.2811 | -
Pyridoxine biosynthesis glutamine amidotransferase | Glyceraldehyde 3-phosphate + L-glutamine + D-ribulose 5-phosphate(2-) => L-glutamate + 3 H2O + H+ + phosphate + Pyridoxal 5-phosphate | cytoplasm | 2.4.2.- | Paraclostridium_bifermentans_MHMC_14__.RAST.CDS.943 | -
Pyridoxamine Kinase | ATP + Pyridoxamine => ADP + H+ + Pyridoxamine 5-phosphate | cytoplasm | 2.7.1.35 | Paraclostridium_bifermentans_MHMC_14__.RAST.CDS.1763 | -
Pyridoxamine 5-Phosphate Oxidase | H2O + O2 + Pyridoxamine 5-phosphate => Hydrogen peroxide + Ammonium + Pyridoxal 5-phosphate | cytoplasm | 1.4.3.5 | Paraclostridium_bifermentans_MHMC_14__.RAST.CDS.1966 | -
Pyridoxal Kinase | ATP + Pyridoxal => ADP + H+ + Pyridoxal 5-phosphate | cytoplasm | 2.7.1.35 | Paraclostridium_bifermentans_MHMC_14__.RAST.CDS.1763 | -
Pyridoxine Kinase | ATP + Pyridoxine => ADP + H+ + Pyridoxine 5-phosphate | cytoplasm | 2.7.1.35 | Paraclostridium_bifermentans_MHMC_14__.RAST.CDS.1763 | -
Pyridoxine 5-Phosphate Oxidase | O2 + Pyridoxine 5-phosphate => Hydrogen peroxide + Pyridoxal 5-phosphate | cytoplasm | 1.4.3.5 | Paraclostridium_bifermentans_MHMC_14__.RAST.CDS.1966 | -
pyridoxine 5-phosphate oxidase (anaerboic | NAD+ + Pyridoxine 5-phosphate => H+ + NADH + Pyridoxal 5-phosphate | cytoplasm | 1.4.3.5 | - | -

Genes: Paraclostridium_bifermentans_MHMC_14__.RAST.CDS.1710, Paraclostridium_bifermentans_MHMC_14__.RAST.CDS.2811, Paraclostridium_bifermentans_MHMC_14__.RAST.CDS.1966, Paraclostridium_bifermentans_MHMC_14__.RAST.CDS.943, Paraclostridium_bifermentans_MHMC_14__.RAST.CDS.1763

Subsystem: Vitamin B6 metabolism